Organism: Setaria viridis
Source: MapMan bin assignment (PLAZA 5.0)

Subgroup 1 (49):
- LOC117835249 (G-type lectin S-receptor-like serine/threonine-protein kinase At2g19130)
- LOC117836379 (receptor-like serine/threonine-protein kinase SD1-8)
- LOC117836859 (receptor-like serine/threonine-protein kinase SD1-8)
- LOC117840161 (G-type lectin S-receptor-like serine/threonine-protein kinase B120)
- LOC117842548 (putative G-type lectin S-receptor-like serine/threonine-protein kinase At1g61610)
- LOC117842549 (G-type lectin S-receptor-like serine/threonine-protein kinase B120)
- LOC117843165 (putative G-type lectin S-receptor-like serine/threonine-protein kinase At1g61610)
- LOC117843284 (receptor-like serine/threonine-protein kinase SD1-8)
- LOC117844369 (receptor-like serine/threonine-protein kinase SD1-8)
- LOC117844430 (receptor-like serine/threonine-protein kinase SD1-8)
- LOC117844613 (G-type lectin S-receptor-like serine/threonine-protein kinase At2g19130)
- LOC117844614 (G-type lectin S-receptor-like serine/threonine-protein kinase B120)
- LOC117844935 (receptor-like serine/threonine-protein kinase SD1-8)
- LOC117844937 (receptor-like serine/threonine-protein kinase SD1-8)
- LOC117846852 (G-type lectin S-receptor-like serine/threonine-protein kinase At2g19130)
- LOC117847480 (G-type lectin S-receptor-like serine/threonine-protein kinase At2g19130)
- LOC117850347 (G-type lectin S-receptor-like serine/threonine-protein kinase At2g19130)
- LOC117850689 (G-type lectin S-receptor-like serine/threonine-protein kinase At4g03230)
- LOC117851823 (G-type lectin S-receptor-like serine/threonine-protein kinase B120)
- LOC117855294 (G-type lectin S-receptor-like serine/threonine-protein kinase At2g19130)
- LOC117857284 (receptor-like serine/threonine-protein kinase SD1-6)
- LOC117857285 (receptor-like serine/threonine-protein kinase SD1-8)
- LOC117858594 (G-type lectin S-receptor-like serine/threonine-protein kinase At2g19130)
- LOC117858822 (receptor-like serine/threonine-protein kinase SD1-8)
- LOC117859710 (putative G-type lectin S-receptor-like serine/threonine-protein kinase At1g61610)
- LOC117862433 (G-type lectin S-receptor-like serine/threonine-protein kinase At2g19130)
- LOC117862695 (receptor-like serine/threonine-protein kinase SD1-8)
- LOC117862741 (uncharacterized LOC117862741)
- LOC117862995 (G-type lectin S-receptor-like serine/threonine-protein kinase At4g27290)
- LOC117862996 (receptor-like serine/threonine-protein kinase SD1-8)
- LOC117863119 (G-type lectin S-receptor-like serine/threonine-protein kinase At4g27290)
- LOC117863304 (G-type lectin S-receptor-like serine/threonine-protein kinase At2g19130)
- LOC117863592 (receptor-like serine/threonine-protein kinase SD1-7)
- LOC117863593 (G-type lectin S-receptor-like serine/threonine-protein kinase B120)
- LOC117863594 (cysteine-rich receptor-like protein kinase 8)
- LOC117864292 (G-type lectin S-receptor-like serine/threonine-protein kinase At2g19130)
- LOC117864862 (G-type lectin S-receptor-like serine/threonine-protein kinase At4g27290)
- LOC117865107 (G-type lectin S-receptor-like serine/threonine-protein kinase At2g19130)
- LOC140221728 (G-type lectin S-receptor-like serine/threonine-protein kinase B120)
- LOC140222325 (G-type lectin S-receptor-like serine/threonine-protein kinase At2g19130)
- LOC140223067 (G-type lectin S-receptor-like serine/threonine-protein kinase At2g19130)
- LOC140223537 (G-type lectin S-receptor-like serine/threonine-protein kinase At4g27290)
- Sevir.2G310440
- Sevir.2G311000
- Sevir.2G311500
- Sevir.3G041701
- Sevir.7G262600
- Sevir.7G263101
- Sevir.7G263900

Subgroup 2 (30):
- LOC140223399 (G-type lectin S-receptor-like serine/threonine-protein kinase SD2-5)
- LOC117855294 (G-type lectin S-receptor-like serine/threonine-protein kinase At2g19130)
- Sevir.5G267600
- LOC140223067 (G-type lectin S-receptor-like serine/threonine-protein kinase At2g19130)
- LOC117853004 (putative receptor protein kinase ZmPK1)
- LOC117867109 (G-type lectin S-receptor-like serine/threonine-protein kinase At2g19130)
- LOC117850324 (putative receptor protein kinase ZmPK1)
- LOC117850967 (putative receptor protein kinase ZmPK1)
- LOC117851340 (probable receptor-like protein kinase At5g20050)
- LOC117858601 (putative receptor protein kinase ZmPK1)
- LOC117853003 (putative receptor protein kinase ZmPK1)
- LOC117850290 (putative receptor protein kinase ZmPK1)
- LOC117863304 (G-type lectin S-receptor-like serine/threonine-protein kinase At2g19130)
- LOC117852123 (G-type lectin S-receptor-like serine/threonine-protein kinase SD2-5)
- Sevir.5G268232
- LOC117847839 (putative receptor protein kinase ZmPK1)
- LOC140222923 (G-type lectin S-receptor-like serine/threonine-protein kinase SD2-5)
- LOC117854798 (putative receptor protein kinase ZmPK1)
- LOC117858600 (putative receptor protein kinase ZmPK1)
- LOC117844123 (G-type lectin S-receptor-like serine/threonine-protein kinase SD2-5)
- LOC117856447 (putative receptor protein kinase ZmPK1)
- LOC117840301 (putative receptor protein kinase ZmPK1)
- LOC117844613 (G-type lectin S-receptor-like serine/threonine-protein kinase At2g19130)
- LOC117851784 (putative receptor protein kinase ZmPK1)
- LOC117854608 (G-type lectin S-receptor-like serine/threonine-protein kinase SD2-5)
- LOC117840819 (putative receptor protein kinase ZmPK1)
- LOC117855099 (putative receptor protein kinase ZmPK1)
- LOC117836623 (G-type lectin S-receptor-like serine/threonine-protein kinase At1g34300)
- LOC117852874 (putative receptor protein kinase ZmPK1)
- LOC117855253 (G-type lectin S-receptor-like serine/threonine-protein kinase SD2-5)

MapMan bin: Protein modification > phosphorylation > TKL protein kinase superfamily > G-Lectin protein kinase families
Identifier: 18.4.1.24
Parent bin: Protein modification > phosphorylation > TKL protein kinase superfamily
Child terms with annotated genes: Protein modification > phosphorylation > TKL protein kinase superfamily > G-Lectin protein kinase families > protein kinase (SD-1) (49); Protein modification > phosphorylation > TKL protein kinase superfamily > G-Lectin protein kinase families > protein kinase (SD-2) (30)
